Respiratory complex I (mitochondrial) in Gossypium raimondii

Organism: Gossypium raimondii. PlantSEED functional roles with their genes and reactions; genes were assigned by protein similarity to curated Arabidopsis enzymes.

NADH dehydrogenase [ubiquinone] (EC 1.6.5.3) mitochondrial-encoded chain 2, ND2
  genes: Gorai.005G103300.1
  NADH [inside] + 5 H+ [inside] + Ubiquinone-8 [inside] => NAD [inside] + 4 H+ [outside] + Ubiquinol-8 [inside]
NADH dehydrogenase [ubiquinone] (EC 1.6.5.3) mitochondrial-encoded chain 4, ND4
  genes: Gorai.001G166300.1
  NADH [inside] + 5 H+ [inside] + Ubiquinone-8 [inside] => NAD [inside] + 4 H+ [outside] + Ubiquinol-8 [inside]
NADH dehydrogenase [ubiquinone] (EC 1.6.5.3) mitochondrial-encoded chain 4L, ND4L
  genes: Gorai.001G160700.1
  NADH [inside] + 5 H+ [inside] + Ubiquinone-8 [inside] => NAD [inside] + 4 H+ [outside] + Ubiquinol-8 [inside]
NADH dehydrogenase [ubiquinone] (EC 1.6.5.3) mitochondrial-encoded chain 5, ND5
  genes: Gorai.001G163400.1
  NADH [inside] + 5 H+ [inside] + Ubiquinone-8 [inside] => NAD [inside] + 4 H+ [outside] + Ubiquinol-8 [inside]
NADH dehydrogenase [ubiquinone] 1 alpha subcomplex subunit 1
  genes: Gorai.011G125800.1, Gorai.011G125300.1
  NADH [inside] + 5 H+ [inside] + Ubiquinone-8 [inside] => NAD [inside] + 4 H+ [outside] + Ubiquinol-8 [inside]
NADH dehydrogenase [ubiquinone] 1 alpha subcomplex subunit 12
  genes: Gorai.006G118800.1, Gorai.001G186500.1, Gorai.009G080000.1
  NADH [inside] + 5 H+ [inside] + Ubiquinone-8 [inside] => NAD [inside] + 4 H+ [outside] + Ubiquinol-8 [inside]
NADH dehydrogenase [ubiquinone] 1 alpha subcomplex subunit 13
  genes: Gorai.011G163300.1, Gorai.011G163400.1
  NADH [inside] + 5 H+ [inside] + Ubiquinone-8 [inside] => NAD [inside] + 4 H+ [outside] + Ubiquinol-8 [inside]
NADH dehydrogenase [ubiquinone] 1 alpha subcomplex subunit 2
  genes: Gorai.006G119400.1, Gorai.013G255300.1
  NADH [inside] + 5 H+ [inside] + Ubiquinone-8 [inside] => NAD [inside] + 4 H+ [outside] + Ubiquinol-8 [inside]
NADH dehydrogenase [ubiquinone] 1 alpha subcomplex subunit 5
  genes: Gorai.007G013400.1, Gorai.008G273600.1
  NADH [inside] + 5 H+ [inside] + Ubiquinone-8 [inside] => NAD [inside] + 4 H+ [outside] + Ubiquinol-8 [inside]
NADH dehydrogenase [ubiquinone] 1 alpha subcomplex subunit 6
  genes: Gorai.004G120800.1, Gorai.011G218700.1
  NADH [inside] + 5 H+ [inside] + Ubiquinone-8 [inside] => NAD [inside] + 4 H+ [outside] + Ubiquinol-8 [inside]
NADH dehydrogenase [ubiquinone] 1 alpha subcomplex subunit 8
  genes: Gorai.011G184000.1, Gorai.006G256800.1
  NADH [inside] + 5 H+ [inside] + Ubiquinone-8 [inside] => NAD [inside] + 4 H+ [outside] + Ubiquinol-8 [inside]
NADH dehydrogenase [ubiquinone] 1 alpha subcomplex subunit 9
  genes: Gorai.007G150200.1
  NADH [inside] + 5 H+ [inside] + Ubiquinone-8 [inside] => NAD [inside] + 4 H+ [outside] + Ubiquinol-8 [inside]
NADH dehydrogenase [ubiquinone] 1 beta subcomplex subunit 10
  genes: Gorai.006G061400.1, Gorai.004G113100.1
  NADH [inside] + 5 H+ [inside] + Ubiquinone-8 [inside] => NAD [inside] + 4 H+ [outside] + Ubiquinol-8 [inside]
NADH dehydrogenase [ubiquinone] 1 beta subcomplex subunit 2
  genes: Gorai.009G189100.1, Gorai.002G119300.1
  NADH [inside] + 5 H+ [inside] + Ubiquinone-8 [inside] => NAD [inside] + 4 H+ [outside] + Ubiquinol-8 [inside]
NADH dehydrogenase [ubiquinone] 1 beta subcomplex subunit 3
  genes: Gorai.009G167700.1
  NADH [inside] + 5 H+ [inside] + Ubiquinone-8 [inside] => NAD [inside] + 4 H+ [outside] + Ubiquinol-8 [inside]
NADH dehydrogenase [ubiquinone] 1 beta subcomplex subunit 7
  genes: Gorai.002G169600.1, Gorai.005G155000.1, Gorai.005G154900.1
  NADH [inside] + 5 H+ [inside] + Ubiquinone-8 [inside] => NAD [inside] + 4 H+ [outside] + Ubiquinol-8 [inside]
NADH dehydrogenase [ubiquinone] 1 beta subcomplex subunit 8
  genes: Gorai.004G200300.1, Gorai.008G237800.1
  NADH [inside] + 5 H+ [inside] + Ubiquinone-8 [inside] => NAD [inside] + 4 H+ [outside] + Ubiquinol-8 [inside]
NADH dehydrogenase [ubiquinone] 1 beta subcomplex subunit 9
  genes: Gorai.008G032000.1, Gorai.005G248500.1, Gorai.002G149100.1
  NADH [inside] + 5 H+ [inside] + Ubiquinone-8 [inside] => NAD [inside] + 4 H+ [outside] + Ubiquinol-8 [inside]
NADH dehydrogenase [ubiquinone] flavoprotein 1 (EC 1.6.5.3) (EC 1.6.99.3)
  genes: Gorai.008G164400.1, Gorai.001G109800.1
  NADH [inside] + 5 H+ [inside] + Ubiquinone-8 [inside] => NAD [inside] + 4 H+ [outside] + Ubiquinol-8 [inside]
NADH dehydrogenase [ubiquinone] flavoprotein 2 (EC 1.6.5.3) (EC 1.6.99.3)
  genes: Gorai.007G009700.1, Gorai.001G242600.1, Gorai.004G056700.1
  NADH [inside] + 5 H+ [inside] + Ubiquinone-8 [inside] => NAD [inside] + 4 H+ [outside] + Ubiquinol-8 [inside]
NADH dehydrogenase [ubiquinone] iron-sulfur protein 1 (EC 1.6.5.3) (EC 1.6.99.3)
  genes: Gorai.001G197100.1, Gorai.001G204300.1
  NADH [inside] + 5 H+ [inside] + Ubiquinone-8 [inside] => NAD [inside] + 4 H+ [outside] + Ubiquinol-8 [inside]
NADH dehydrogenase [ubiquinone] iron-sulfur protein 4
  genes: Gorai.007G056600.1, Gorai.009G220600.1
  NADH [inside] + 5 H+ [inside] + Ubiquinone-8 [inside] => NAD [inside] + 4 H+ [outside] + Ubiquinol-8 [inside]
NADH dehydrogenase [ubiquinone] iron-sulfur protein 5
  genes: Gorai.004G089700.1, Gorai.004G052300.1, Gorai.008G145500.1
  NADH [inside] + 5 H+ [inside] + Ubiquinone-8 [inside] => NAD [inside] + 4 H+ [outside] + Ubiquinol-8 [inside]
NADH dehydrogenase [ubiquinone] iron-sulfur protein 6
  genes: Gorai.013G182200.1, Gorai.013G181600.1
  NADH [inside] + 5 H+ [inside] + Ubiquinone-8 [inside] => NAD [inside] + 4 H+ [outside] + Ubiquinol-8 [inside]
NADH dehydrogenase [ubiquinone] iron-sulfur protein 7 (EC 1.6.5.3) (EC 1.6.99.3)
  genes: Gorai.001G023500.1, Gorai.010G102000.1
  NADH [inside] + 5 H+ [inside] + Ubiquinone-8 [inside] => NAD [inside] + 4 H+ [outside] + Ubiquinol-8 [inside]
NADH dehydrogenase [ubiquinone] iron-sulfur protein 8 (EC 1.6.5.3) (EC 1.6.99.3)
  genes: Gorai.008G028900.1, Gorai.013G037100.1, Gorai.005G243700.1, Gorai.002G166200.1
  NADH [inside] + 5 H+ [inside] + Ubiquinone-8 [inside] => NAD [inside] + 4 H+ [outside] + Ubiquinol-8 [inside]

Class: Energy

MetaCyc pathways covered: aerobic respiration I (cytochrome c); aerobic respiration III (alternative oxidase pathway)